Cell wall organisation > pectin > rhamnogalacturonan II > biosynthesis
Secale cereale, MapMan bin assignment (PLAZA 5.0)

Identifier: 21.3.3.1
Parent bin: Cell wall organisation > pectin > rhamnogalacturonan II
Child terms with annotated genes: Cell wall organisation > pectin > rhamnogalacturonan II > biosynthesis > 1,3-alpha-D-xylosyltransferase (1); Cell wall organisation > pectin > rhamnogalacturonan II > biosynthesis > 2-keto-3-deoxymanno-octulosonic acid (KDO) biosynthesis (4)

Cell wall organisation > pectin > rhamnogalacturonan II > biosynthesis > 1,3-alpha-D-xylosyltransferase (1):
GWHGASIY003220

Cell wall organisation > pectin > rhamnogalacturonan II > biosynthesis > 2-keto-3-deoxymanno-octulosonic acid (KDO) biosynthesis (4):
- GWHGASIY004907
- GWHGASIY006398
- GWHGASIY031146
- GWHGASIY043705
